Organism: Spirodela polyrhiza
Source: MapMan bin assignment (MapMan store resource 545)

Genes assigned to this bin (3):
- spipo24g0032300
- spipo3g0087900
- spipo6g0007500

MapMan bin: Phytohormone action > brassinosteroid > perception and signal transduction > protein phosphatase (BSU/BSL)
Identifier: 11.3.2.2
Parent bin: Phytohormone action > brassinosteroid > perception and signal transduction
